Organism: Mus musculus
Source: Rat Genome Database disease ontology annotations
Evidence codes: ISO sequence orthology

Genes annotated directly (1):
- Cdkn2b (cyclin dependent kinase inhibitor 2B): ISO PMID:18384396

Disease: erythema infectiosum
A viral exanthem that has material basis in Human parvovirus B19 (Erythroparvovirus primate1).
Identifier: DOID:8743
Synonyms: Fifth Disease
Parent terms: is a viral exanthem; is a Parvoviridae Infections; is a Erythema
